# Protein homeostasis > ubiquitin-proteasome system > ubiquitin-fold protein conjugation > Cullin-based ubiquitylation complexes > CUL4-DDB1 E3 ubiquitin ligase complexes > COP10-DET1 module

Organism: Arabidopsis thaliana
Source: MapMan bin assignment (MapMan store resource 532)

Protein homeostasis > ubiquitin-proteasome system > ubiquitin-fold protein conjugation > Cullin-based ubiquitylation complexes > CUL4-DDB1 E3 ubiquitin ligase complexes > COP10-DET1 module > E2 conjugating enzyme variant component COP10 (1):
- FUS9 (Ubiquitin-conjugating enzyme family protein)

Protein homeostasis > ubiquitin-proteasome system > ubiquitin-fold protein conjugation > Cullin-based ubiquitylation complexes > CUL4-DDB1 E3 ubiquitin ligase complexes > COP10-DET1 module > regulator component DET1 (1):
DET1

Identifier: 19.2.2.8.3.3
Parent bin: Protein homeostasis > ubiquitin-proteasome system > ubiquitin-fold protein conjugation > Cullin-based ubiquitylation complexes > CUL4-DDB1 E3 ubiquitin ligase complexes
Child terms with annotated genes: Protein homeostasis > ubiquitin-proteasome system > ubiquitin-fold protein conjugation > Cullin-based ubiquitylation complexes > CUL4-DDB1 E3 ubiquitin ligase complexes > COP10-DET1 module > E2 conjugating enzyme variant component COP10 (1); Protein homeostasis > ubiquitin-proteasome system > ubiquitin-fold protein conjugation > Cullin-based ubiquitylation complexes > CUL4-DDB1 E3 ubiquitin ligase complexes > COP10-DET1 module > regulator component DET1 (1)
